Gut microbiome atlas model msp_0260: Alanine, aspartate and glutamate metabolism
Organism: Prevotella lascolaii (metagenomic species pangenome msp_0260)
13 reactions.
The model file names no subsystems; reactions are grouped by the subsystem or pathway that their identifiers have in BiGG, VMH, KEGG or MetaCyc, so a group may be only a fragment of its pathway.

- NADPH + NH3 + 2-Oxoglutarate + H+ -> H2O + NADP + L-Glutamate in the cytosol. L-Glutamate:NADP+ oxidoreductase (deaminating) (EC 1.4.1.3, 1.4.1.4), no gene assigned.
- ATP + NH3 + L-Glutamate -> ADP + Phosphate + L-Glutamine + H+ in the cytosol. L-Glutamate:ammonia ligase (ADP-forming) (EC 6.3.1.2), no gene assigned.
- NADPH + 2-Oxoglutarate + L-Glutamine + H+ -> NADP + 2 L-Glutamate in the cytosol. L-Glutamate:NADP+ oxidoreductase (transaminating) (EC 1.4.1.13), no gene assigned.
- 2-Oxoglutarate + L-Aspartate <-> L-Glutamate + Oxaloacetate in the cytosol. L-Aspartate:2-oxoglutarate aminotransferase (EC 2.6.1.1), no gene assigned.
- 2-Oxoglutarate + GABA <-> L-Glutamate + 4-Oxobutanoate in the cytosol. 4-Aminobutanoate:2-oxoglutarate aminotransferase (EC 2.6.1.19), no gene assigned.
- H2O + L-Glutamine -> NH3 + L-Glutamate in the cytosol. L-Glutamine amidohydrolase (EC 3.5.1.2, 3.5.1.38, 6.3.5.5), no gene assigned.
- H2O + ATP + L-Aspartate + L-Glutamine -> PPi + AMP + L-Glutamate + L-Asparagine in the cytosol. L-aspartate:L-glutamine amido-ligase (AMP-forming) (EC 6.3.5.4), no gene assigned.
- H2O + L-Asparagine -> NH3 + L-Aspartate in the cytosol. L-Asparagine amidohydrolase (EC 3.5.1.1, 3.5.1.38), no gene assigned.
- H2O + O2 + L-Aspartate -> NH3 + H2O2 + Oxaloacetate in the cytosol. L-Aspartic acid:oxygen oxidoreductase (deaminating) (EC 1.4.3.2, 1.4.3.16), no gene assigned.
- ATP + NH3 + L-Aspartate -> PPi + AMP + L-Asparagine in the cytosol. L-Aspartate:ammonia ligase (AMP-forming) (EC 6.3.1.1), no gene assigned.
- ATP + L-Aspartate + Citrulline <-> PPi + AMP + L-Argininosuccinate in the cytosol. L-Citrulline:L-aspartate ligase (AMP-forming) (EC 6.3.4.5), no gene assigned.
- L-Argininosuccinate -> L-Arginine + Fumarate in the cytosol. N-(L-Argininosuccinate) arginie-lyase (EC 4.3.2.1), no gene assigned.
- L-Glutamine + D-fructose-6-phosphate -> L-Glutamate + D-Glucosamine phosphate in the cytosol. L-Glutamine:D-fructose-6-phosphate aminotransferase (hexose (EC 2.6.1.16), no gene assigned.